Pectin degradation in Pedobacter frigoris

Class: Glycan metabolism. Proteins placed by automatic annotation (unreviewed entries).

Sub-pathway: 2-dehydro-3-deoxy-D-gluconate from pectin
Step 4 of 5: 5-dehydro-4-deoxy-D-glucuronate isomerase (EC 5.3.1.17). Genes: kduI (FA047_12540, A0A4U1CG76)
  5-dehydro-4-deoxy-D-glucuronate = 3-deoxy-D-glycero-2,5-hexodiulosonate [RHEA:23896]
